A KEGG organism pathway
Organism: Cellulosilyticum sp. WCF-2 (Prokaryotes > Bacteria > Clostridia > Cellulosilyticum)
Genes are placed on KEGG's reference pathway by orthology. The organism may not use every step.

Reaction sequence 1
(1) D-Glucuronate <=> D-Fructuronate (R01482, EC 5.3.1.12). Catalysed by glucuronate isomerase: uxaC (EKH84_08760).
(2) D-Fructuronate <=> D-Mannonate. D-Mannonate + NAD+ <=> D-Fructuronate + NADH + H+ (R02454, EC 1.1.1.57). Catalysed by fructuronate reductase: EKH84_06100.
(3) D-Mannonate <=> 2-Dehydro-3-deoxy-D-gluconate. D-Mannonate <=> 2-Dehydro-3-deoxy-D-gluconate + H2O (R05606, EC 4.2.1.8). Catalysed by mannonate dehydratase: uxuA (EKH84_06095).
(4) 2-Dehydro-3-deoxy-D-gluconate <=> 2-Dehydro-3-deoxy-6-phospho-D-gluconate. ATP + 2-Dehydro-3-deoxy-D-gluconate <=> ADP + 2-Dehydro-3-deoxy-6-phospho-D-gluconate (R01541, EC 2.7.1.45). Catalysed by 2-dehydro-3-deoxygluconokinase: EKH84_00665, EKH84_00670.
(5) 2-Dehydro-3-deoxy-6-phospho-D-gluconate <=> Pyruvate + D-Glyceraldehyde 3-phosphate. 2-Dehydro-3-deoxy-6-phospho-D-gluconate <=> D-Glyceraldehyde 3-phosphate + Pyruvate (R05605, EC 4.1.2.14). Catalysed by 2-dehydro-3-deoxyphosphogluconate aldolase / (4S)-4-hydroxy-2-oxoglutarate aldolase: EKH84_00675.

Reaction sequence 2
(1) D-Galacturonate <=> D-Tagaturonate (R01983, EC 5.3.1.12). Catalysed by glucuronate isomerase: uxaC.
(2) D-Tagaturonate => D-Altronate. D-Altronate + NAD+ <=> D-Tagaturonate + NADH + H+ (R02555, EC 1.1.1.58). Catalysed by tagaturonate reductase: EKH84_08770.
(3) D-Altronate => 2-Dehydro-3-deoxy-D-gluconate. D-Altronate <=> 2-Dehydro-3-deoxy-D-gluconate + H2O (R01540, EC 4.2.1.7). Catalysed by altronate hydrolase: EKH84_08775.
(4) 2-Dehydro-3-deoxy-D-gluconate <=> 2-Dehydro-3-deoxy-6-phospho-D-gluconate. Reaction R01541 (EKH84_00665, EKH84_00670), as in step 4 of reaction sequence 1.
(5) 2-Dehydro-3-deoxy-6-phospho-D-gluconate <=> Pyruvate + D-Glyceraldehyde 3-phosphate. Reaction R05605 (EKH84_00675), as in step 5 of reaction sequence 1.

Further reactions
* D-Xylulose <=> D-Xylulose 5-phosphate. ATP + D-Xylulose <=> ADP + D-Xylulose 5-phosphate (R01639, EC 2.7.1.17). Catalysed by xylulokinase: xylB (EKH84_03045).
* Pectin => Pectate. Pectin + n H2O <=> n Methanol + Pectate (R02362, EC 3.1.1.11). Catalysed by pectinesterase: EKH84_08795, EKH84_16790.
* Digalacturonate => D-Galacturonate. Digalacturonate + H2O <=> 2 D-Galacturonate (R07413, EC 3.2.1.67). Catalysed by galacturan 1,4-alpha-galacturonidase: EKH84_01165, EKH84_06350.
* D-Glucose 1-phosphate => UDP-glucose. UTP + D-Glucose 1-phosphate <=> Diphosphate + UDP-glucose (R00289, EC 2.7.7.9). Catalysed by UTP--glucose-1-phosphate uridylyltransferase: galU (EKH84_00525).
* D-Xylose <=> D-Xylulose (R01432, EC 5.3.1.5). Catalysed by xylose isomerase: xylA (EKH84_03050).
* Pectate => 4-(4-Deoxy-alpha-D-gluc-4-enuronosyl)-D-galacturonate. Pectate <=> 4-(4-Deoxy-alpha-D-gluc-4-enuronosyl)-D-galacturonate + Pectate (R02361, EC 4.2.2.2, 4.2.2.9). Catalysed by pectate lyase: EKH84_06810; pectate disaccharide-lyase: EKH84_06800.
* 5-Dehydro-4-deoxy-D-glucuronate <=> (4S)-4,6-Dihydroxy-2,5-dioxohexanoate (R04383, EC 5.3.1.17). Catalysed by 4-deoxy-L-threo-5-hexosulose-uronate ketol-isomerase: kduI (EKH84_08785).
* 2-Dehydro-3-deoxy-D-gluconate <=> (4S)-4,6-Dihydroxy-2,5-dioxohexanoate. 2-Dehydro-3-deoxy-D-gluconate + NAD+ <=> (4S)-4,6-Dihydroxy-2,5-dioxohexanoate + NADH + H+ (R01542, EC 1.1.1.127). Catalysed by 2-dehydro-3-deoxy-D-gluconate 5-dehydrogenase: kduD (EKH84_08780), kduD (EKH84_02680).
* D-Ribulose 5-phosphate <=> D-Xylulose 5-phosphate (R01529, EC 5.1.3.1). Catalysed by ribulose-phosphate 3-epimerase: EKH84_11370.
* D-Ribulose <=> D-Ribulose 5-phosphate. ATP + D-Ribulose <=> ADP + D-Ribulose 5-phosphate (R01526, EC 2.7.1.16). Catalysed by L-ribulokinase: EKH84_06060.
* L-Arabinose <=> L-Ribulose (R01761, EC 5.3.1.4). Catalysed by L-arabinose isomerase: araA (EKH84_06055).
* L-Ribulose <=> L-Ribulose 5-phosphate. ATP + L-Ribulose <=> ADP + L-Ribulose 5-phosphate (R02439, EC 2.7.1.16). Catalysed by L-ribulokinase: EKH84_06060.
* L-Ribulose 5-phosphate <=> L-Xylulose 5-phosphate (R03244, EC 5.1.3.22). Catalysed by L-ribulose-5-phosphate 3-epimerase: EKH84_01465.

This pathway is Pentose and glucuronate interconversions - Cellulosilyticum sp. WCF-2.
KEGG pathway cew00040
Class: Metabolism > Carbohydrate metabolism

Modules complete in this genome
* Glucuronate degradation, glucuronate => pyruvate + glyceraldehyde-3P (M00061)
* Galacturonate degradation, bacteria, galacturonate => pyruvate + glyceraldehyde-3P (M00631)
